EMBL GEMs Oceanococcus atlanticus 22II S10r2: Arginine and proline metabolism
Organism: Oceanococcus atlanticus 22II S10r2
35 reactions and 31 genes.
The model file names no subsystems; reactions are grouped by the subsystem or pathway that their identifiers have in BiGG, VMH, KEGG or MetaCyc, so a group may be only a fragment of its pathway.

1. Acetylornithine deacetylase, EC 3.5.1.16
   N2-Acetyl-L-ornithine + H2O => Acetate + Ornithine  (cytosol)
   Genes: WP_083561710.1

2. Ornithine carbamoyltransferase, EC 2.1.3.3
   Carbamoyl phosphate + Ornithine <=> L-Citrulline + H+ + Phosphate  (cytosol)
   Genes: WP_083559111.1

3. Argininosuccinate synthase, EC 6.3.4.5
   L-Aspartate + ATP + L-Citrulline => AMP + N(omega)-(L-Arginino)succinate + H+ + Diphosphate  (cytosol)
   Genes: WP_083560513.1

4. Argininosuccinate lyase, EC 4.3.2.1
   N(omega)-(L-Arginino)succinate <=> L-Arginine + Fumarate  (cytosol)
   Genes: WP_083561042.1

5. Arginine decarboxylase, EC 4.1.1.19
   L-Arginine + H+ => Agmatine + CO2  (cytosol)
   Genes: WP_083560861.1

6. Arginine succinyltransferase, EC 2.3.1.109
   L-Arginine + Succinyl-CoA => CoA + H+ + N2-Succinyl-L-arginine  (cytosol)
   Genes: WP_083561552.1

7. Succinylarginine dihydrolase, EC 3.5.3.23
   2 H+ + 2 H2O + N2-Succinyl-L-arginine => CO2 + 2 Ammonium + N2-Succinyl-L-ornithine  (cytosol)
   Genes: WP_083561175.1 or WP_083561551.1

8. Succinylornithine transaminase, EC 2.6.1.81
   2-Oxoglutarate + N2-Succinyl-L-ornithine => L-Glutamate + N2-Succinyl-L-glutamate 5-semialdehyde  (cytosol)
   Genes: WP_083561175.1 or WP_083561549.1 or WP_083561551.1

9. N-acetylglutamate synthase, EC 2.3.1.1
   Acetyl-CoA + L-Glutamate => N-Acetyl-L-glutamate + CoA + H+  (cytosol)
   Genes: WP_083560152.1 or WP_083561711.1

10. Acetylglutamate kinase, EC 2.7.2.8
   N-Acetyl-L-glutamate + ATP => N-Acetyl-L-glutamyl 5-phosphate + ADP  (cytosol)
   Genes: WP_083563389.1

11. N-acetyl-g-glutamyl-phosphate reductase, EC 1.2.1.38
   N-Acetyl-L-glutamate 5-semialdehyde + NADP+ + Phosphate <=> N-Acetyl-L-glutamyl 5-phosphate + H+ + NADPH  (cytosol)
   Genes: WP_083563441.1

12. Acetylornithine transaminase, EC 2.6.1.11
   N2-Acetyl-L-ornithine + 2-Oxoglutarate <=> N-Acetyl-L-glutamate 5-semialdehyde + L-Glutamate  (cytosol)
   Genes: WP_083561175.1 or WP_083561549.1

13. Glutamate 5-kinase, EC 2.7.2.11
   ATP + L-Glutamate => ADP + L-Glutamate 5-phosphate  (cytosol)
   Genes: WP_083559443.1

14. Glutamate-5-semialdehyde dehydrogenase, EC 1.2.1.41
   L-Glutamate 5-phosphate + H+ + NADPH => L-Glutamate 5-semialdehyde + NADP+ + Phosphate  (cytosol)
   Genes: WP_083563450.1

15. L-glutamate 5-semialdehyde dehydratase (spontaneous)
   L-Glutamate 5-semialdehyde => 1-Pyrroline-5-carboxylate + H+ + H2O  (cytosol)
   Genes: none (spontaneous)

16. 1-pyrroline-5-carboxylate dehydrogenase, EC 1.5.1.12
   1-Pyrroline-5-carboxylate + 2 H2O + NAD+ => L-Glutamate + H+ + NADH  (cytosol)
   Genes: WP_083562485.1

17. 2-keto-4-methylthiobutyrate transamination, EC 2.6.1.5, 2.6.1.57
   L-Glutamate + 2-keto-4-methylthiobutyrate => 2-Oxoglutarate + L-Methionine  (cytosol)
   Genes: WP_083563497.1

18. 4-aminobutyrate transaminase, EC 2.6.1.19
   4-Aminobutanoate + 2-Oxoglutarate => L-Glutamate + Succinic semialdehyde  (cytosol)

19. Succinate-semialdehyde dehydrogenase (NAD), EC 1.2.1.24
   H2O + NAD+ + Succinic semialdehyde => 2 H+ + NADH + Succinate  (cytosol)
   Genes: WP_083560885.1 or (WP_083560885.1 and WP_083562795.1)

20. Succinate-semialdehyde dehydrogenase (NADP), EC 1.2.1.79
   H2O + NADP+ + Succinic semialdehyde => 2 H+ + NADPH + Succinate  (cytosol)
   Genes: WP_083560885.1 or WP_083562795.1 or (WP_083560885.1 and WP_083562795.1)

21. Putrescine Transaminase, EC 2.6.1.82
   2-Oxoglutarate + Putrescine => 4-Aminobutanal + L-Glutamate  (cytosol)

22. Aminobutyraldehyde dehydrogenase, EC 1.2.1.3
   4-Aminobutanal + H2O + NAD+ => 4-Aminobutanoate + 2 H+ + NADH  (cytosol)
   Genes: WP_083560924.1

23. Pyrroline-5-carboxylate reductase, EC 1.5.1.2
   1-Pyrroline-5-carboxylate + 2 H+ + NADPH => NADP+ + L-Proline  (cytosol)
   Genes: WP_083561668.1

24. Proline dehydrogenase, EC 1.5.99.8
   FAD + L-Proline => 1-Pyrroline-5-carboxylate + FADH2 + H+  (cytosol)
   Genes: WP_083562485.1

25. Succinylglutamic semialdehyde dehydrogenase, EC 1.2.1.71
   H2O + NAD+ + N2-Succinyl-L-glutamate 5-semialdehyde => 2 H+ + NADH + N2-Succinyl-L-glutamate  (cytosol)
   Genes: WP_083561547.1

26. Succinylglutamate desuccinylase, EC 3.5.1.96
   H2O + N2-Succinyl-L-glutamate => L-Glutamate + Succinate  (cytosol)

27. Adenosylmethionine decarboxylase, EC 4.1.1.50
   S-Adenosyl-L-methionine + H+ => S-Adenosylmethioninamine + CO2  (cytosol)
   Genes: WP_083563359.1

28. Spermidine synthase, EC 2.5.1.16
   S-Adenosylmethioninamine + Putrescine => 5-Methylthioadenosine + H+ + Spermidine  (cytosol)
   Genes: WP_083561043.1

29. 5  methylthioadenosine phosphorylase, EC 2.4.2.28
   5-Methylthioadenosine + Phosphate => Adenine + 5-Methylthio-5-deoxy-D-ribose 1-phosphate  (cytosol)
   Genes: WP_083562250.1

30. 5-methylthioribose-1-phosphate isomerase, EC 5.3.1.23
   5-Methylthio-5-deoxy-D-ribose 1-phosphate <=> 5-Methylthio-5-deoxy-D-ribulose 1-phosphate  (cytosol)
   Genes: WP_083561504.1

31. 5-Methylthio-5-deoxy-D-ribulose 1-phosphate dehydratase, EC 4.2.1.109
   5-Methylthio-5-deoxy-D-ribulose 1-phosphate => H2O + 2,3-diketo-5-methylthio-1-phosphopentane  (cytosol)

32. 2,3-diketo-5-methylthio-1-phosphopentane degradation reaction
   3 H2O + 2 NAD+ + 2,3-diketo-5-methylthio-1-phosphopentane => Formate + 4 H+ + 2 NADH + Phosphate + 2-keto-4-methylthiobutyrate  (cytosol)

33. Aminopeptidase (pro-gly)
   H2O + L-Prolinylglycine => Glycine + L-Proline  (cytosol)
   Genes: WP_083559009.1 or WP_083560967.1 or WP_083562384.1

34. Arginine decarboxylase, EC 4.1.1.19
   L-Arginine + H+ => Agmatine + CO2  (periplasm)
   Genes: WP_083560861.1

35. Carbamoyl-phosphate synthase (glutamine-hydrolysing), EC 6.3.5.5
   2 ATP + L-Glutamine + H2O + Bicarbonate => 2 ADP + Carbamoyl phosphate + L-Glutamate + 2 H+ + Phosphate  (cytosol)
   Genes: WP_083562286.1 or WP_083562288.1 or (WP_083562286.1 and WP_083562288.1)

Genes: WP_083560924.1, WP_083563389.1, WP_083560152.1, WP_083561711.1, WP_083561710.1, WP_083561175.1, WP_083561549.1, WP_083563359.1, WP_083563441.1, WP_083559009.1, WP_083560967.1, WP_083562384.1, WP_083560861.1, WP_083561042.1, WP_083560513.1, WP_083561552.1, WP_083562286.1, WP_083562288.1, WP_083563450.1, WP_083559443.1, WP_083562250.1, WP_083561504.1, WP_083559111.1, WP_083562485.1, WP_083561668.1, WP_083561551.1, WP_083561547.1, WP_083561043.1, WP_083560885.1, WP_083562795.1, WP_083563497.1